Organism: Pontiella desulfatans. Proteins placed by automatic annotation (unreviewed entries).

Sub-pathway: (S)-dihydroorotate from bicarbonate
Step 1 of 3: carbamoyl-phosphate synthase (glutamine-hydrolyzing) (EC 6.3.5.5); glutaminase (EC 3.5.1.2). Genes: carA (PDESU_01914, A0A6C2U067)
  hydrogencarbonate + L-glutamine + 2 ATP + H2O = carbamoyl phosphate + L-glutamate + 2 ADP + phosphate + 2 H(+) [RHEA:18633]
  L-glutamine + H2O = L-glutamate + NH4(+) [RHEA:15889]
Step 1 of 3: carbamoyl-phosphate synthase (glutamine-hydrolyzing) (EC 6.3.5.5); carbamoyl-phosphate synthase (ammonia) (EC 6.3.4.16). Genes: carB (PDESU_01916, A0A6C2U083)
  hydrogencarbonate + L-glutamine + 2 ATP + H2O = carbamoyl phosphate + L-glutamate + 2 ADP + phosphate + 2 H(+) [RHEA:18633]
  hydrogencarbonate + NH4(+) + 2 ATP = carbamoyl phosphate + 2 ADP + phosphate + 2 H(+) [RHEA:18029]
Step 2 of 3: aspartate carbamoyltransferase (EC 2.1.3.2). Genes: pyrB (PDESU_02693, A0A6C2U3B9)
  carbamoyl phosphate + L-aspartate = N-carbamoyl-L-aspartate + phosphate + H(+) [RHEA:20013]

Sub-pathway: UMP from orotate
Step 1 of 2: orotate phosphoribosyltransferase (EC 2.4.2.10). Genes: pyrE (PDESU_03152, A0A6C2U437)
  orotidine 5'-phosphate + diphosphate = orotate + 5-phospho-alpha-D-ribose 1-diphosphate [RHEA:10380]
Step 2 of 2: orotidine-5'-phosphate decarboxylase (EC 4.1.1.23). Genes: pyrF (PDESU_01286, A0A6C2TYK6)
  orotidine 5'-phosphate + H(+) = UMP + CO2 [RHEA:11596]

Not placed at a step:
Member. Genes: pyrD (PDESU_04509, A0A6C2U7C5)
  (S)-dihydroorotate + A = orotate + AH2 [RHEA:18073]

Pathway: UMP biosynthesis via de novo pathway (pyrimidine metabolism) in Pontiella desulfatans.
